A KEGG organism pathway
Organism: Brettanomyces bruxellensis (Eukaryotes > Fungi > Ascomycetes > Pichiomycetes)
Derived from the reference map by orthology, which does not show that the pathway is active here.

[Genes]
- BRETT_003708: uncharacterized protein [K12811; EC 5.6.2.7]
- SUB2 (BRETT_004513): Suppressor of the cold-sensitive snRNP biogenesis mutant brr1-1 [K12812; EC 5.6.2.7]
- BRETT_003957: uncharacterized protein [K12813; EC 5.6.2.6]
- BRETT_003422: uncharacterized protein [K12815; EC 5.6.2.6]
- BRETT_002972: uncharacterized protein [K12816]
- BRETT_003925: uncharacterized protein [K12817]
- BRETT_005270: uncharacterized protein [K12818; EC 5.6.2.6]
- BRETT_004331: uncharacterized protein [K12819]
- PRP43_2 (BRETT_000925): DEAH-box ATP-dependent RNA helicase prp43 [K12820; EC 5.6.2.6]
- BRETT_000384: uncharacterized protein [K11086]
- BRETT_001602: uncharacterized protein [K11087]
- BRETT_000946: uncharacterized protein [K11096]
- SMD3 (BRETT_000324): small nuclear ribonucleoprotein Sm D3 [K11088]
- SME1 (BRETT_002205): mRNA splicing protein sme1 [K11097]
- BRETT_003528: uncharacterized protein [K11098]
- BRETT_004238: uncharacterized protein [K11093]
- BRETT_001339: uncharacterized protein [K11095]
- BRETT_002152: uncharacterized protein [K12821]
- DBP2 (BRETT_002431): ATP-dependent RNA helicase dbp2 [K12823; EC 5.6.2.7]
- BRETT_003978: uncharacterized protein [K11092]
- BRETT_005271: uncharacterized protein [K11094]
- BRETT_000698: uncharacterized protein [K11094]
- BRETT_004912: uncharacterized protein [K12825]
- BRETT_001033: uncharacterized protein [K12826]
- BRETT_000350: uncharacterized protein [K12827]
- BRETT_000114: uncharacterized protein [K12828]
- BRETT_002230: uncharacterized protein [K12829]
- BRETT_001306: uncharacterized protein [K12830]
- BRETT_002771: uncharacterized protein [K12831]
- BRETT_004914: uncharacterized protein [K12836]
- BRETT_001321: uncharacterized protein [K12837]
- BRETT_002024: uncharacterized protein [K12623]
- LSM5 (BRETT_002055): RNA-binding protein lsm5 [K12624]
- BRETT_001497: uncharacterized protein [K12625]
- BRETT_001117: uncharacterized protein [K12626]
- BRETT_004983: uncharacterized protein [K12627]
- BRETT_000534: uncharacterized protein [K12843]
- BRETT_000028: uncharacterized protein [K12662]
- BRETT_001964: uncharacterized protein [K09567; EC 5.2.1.8]
- BRETT_001249: uncharacterized protein [K12844]
- SNU13 (BRETT_002953): RNA binding protein snu13 [K12845]
- BRETT_004304: uncharacterized protein [K12846]
- BRETT_003302: uncharacterized protein [K12847]
- BRETT_002226: uncharacterized protein [K11984]
- BRETT_001161: uncharacterized protein [K12848]
- BRETT_001601: uncharacterized protein [K12849]
- BRETT_001078: uncharacterized protein [K12852]
- BRETT_004653: uncharacterized protein [K12854; EC 5.6.2.6]
- BRETT_001791: uncharacterized protein [K12855]
- BRETT_002281: uncharacterized protein [K12856]
- BRETT_000907: uncharacterized protein [K12857]
- BRETT_004737: uncharacterized protein [K12858; EC 5.6.2.7]
- DIB1 (BRETT_002177): U4/U6-U5 snRNP complex subunit dib1 [K12859]
- BRETT_003150: uncharacterized protein [K10599; EC 2.3.2.27]
- BRETT_002389: uncharacterized protein [K12860]
- BRETT_000984: uncharacterized protein [K12862]
- BRETT_003800: uncharacterized protein [K12863]
- SSA2 (BRETT_001492): Hsp70 chaperone [K03283]
- SSB1 (BRETT_003696): Heat shock protein ssb1 [K03283]
- HSA1 (BRETT_004201): Heat shock protein 70 1 [K03283]
- BRETT_001104: uncharacterized protein [K06063]
- BRETT_000465: uncharacterized protein [K12867]
- BRETT_003520: uncharacterized protein [K12868]
- BRETT_004424: uncharacterized protein [K12869]
- BRETT_004206: uncharacterized protein [K12870]
- BRETT_001477: uncharacterized protein [K12872]
- BRETT_001116: uncharacterized protein [K12873]
- BRETT_004648: uncharacterized protein [K12874]
- FAL1 (BRETT_001070): RNA helicase [K13025; EC 5.6.2.7]
- BRETT_001330: uncharacterized protein [K12879]
- BRETT_000130: uncharacterized protein [K12881]
- BRETT_001747: uncharacterized protein [K12881]
- BRETT_004970: uncharacterized protein [K12882]
- BRETT_000348: uncharacterized protein [K12883]

This pathway is Spliceosome - Brettanomyces bruxellensis.
KEGG pathway bbrx03040
Class: Genetic Information Processing > Transcription
